RNA processing > organelle machinery > RNA modification > C-to-U RNA editing > PPR-type RNA editing factor activities > RNA editing factor (PGN)
Setaria viridis, MapMan bin assignment (PLAZA 5.0)

Identifier: 16.11.3.3.4.64
Parent bin: RNA processing > organelle machinery > RNA modification > C-to-U RNA editing > PPR-type RNA editing factor activities

Genes assigned to this bin (1):
- LOC117855032 (putative pentatricopeptide repeat-containing protein At1g56570)
